A KEGG organism pathway
Organism: Salinimonas marina (Prokaryotes > Bacteria > other Gammaproteobacteria > Salinimonas)
Projected from a reference pathway through KEGG orthologs, so not all of it need apply to this organism.
Only part of this genome's gene assignments is listed here.

[Genes]
- htpG (IT774_05505): molecular chaperone HtpG [K04079]

Name of this pathway: Protein processing in endoplasmic reticulum - Salinimonas marina
KEGG pathway smaa04141
Class: Genetic Information Processing > Folding, sorting and degradation
